L-proline biosynthesis in Tritonibacter litoralis

Class: Amino-acid biosynthesis. Proteins placed by automatic annotation (unreviewed entries).

Sub-pathway: L-glutamate 5-semialdehyde from L-glutamate
Step 1 of 2: glutamate 5-kinase (EC 2.7.2.11). Genes: proB (GFB49_01615, A0A843Y825)
  L-glutamate + ATP = L-glutamyl 5-phosphate + ADP [RHEA:14877]
Step 2 of 2: glutamate-5-semialdehyde dehydrogenase (EC 1.2.1.41). Genes: proA (GFB49_01620, A0A843YCT1)
  L-glutamate 5-semialdehyde + phosphate + NADP(+) = L-glutamyl 5-phosphate + NADPH + H(+) [RHEA:19541]

Sub-pathway: L-proline from L-glutamate 5-semialdehyde
Step 1 of 1: pyrroline-5-carboxylate reductase (EC 1.5.1.2). Genes: proC (GFB49_05840, A0A843YDN7)
  L-proline + NAD(+) = (S)-1-pyrroline-5-carboxylate + NADH + 2 H(+) [RHEA:14105]
  L-proline + NADP(+) = (S)-1-pyrroline-5-carboxylate + NADPH + 2 H(+) [RHEA:14109]
